Lipoprotein biosynthesis (N-acyl transfer) in Croceibacterium atlanticum

Class: Protein modification. Proteins placed by automatic annotation (unreviewed entries).

Member: apolipoprotein N-acyltransferase (EC 2.3.1.269). Genes: lnt (WYH_02611, A0A0F7KWS4)
  N-terminal S-1,2-diacyl-sn-glyceryl-L-cysteinyl-[lipoprotein] + a glycerophospholipid = N-acyl-S-1,2-diacyl-sn-glyceryl-L-cysteinyl-[lipoprotein] + a 2-acyl-sn-glycero-3-phospholipid + H(+) [RHEA:48228]
